Folate Metabolism in Mannheimia succiniciproducens MBEL55E
Subsystem of EMBL GEMs Mannheimia succiniciproducens MBEL55E, a genome-scale metabolic model of Mannheimia succiniciproducens MBEL55E. It holds 6 reactions and 5 genes.
The model file names no subsystems; reactions are grouped by the subsystem or pathway that their identifiers have in BiGG, VMH, KEGG or MetaCyc, so a group may be only a fragment of its pathway.

reaction | equation | compartment | EC | gene rule | PMID
FTHFD: Formyltetrahydrofolate deformylase | 10-Formyltetrahydrofolate + H2O → Formate + H+ + 5,6,7,8-Tetrahydrofolate | cytosol | 3.5.1.10 | WP_011200497.1 | -
GCALDD: Glycolaldehyde dehydrogenase | Glycolaldehyde + H2O + NAD+ → Glycolate + 2 H+ + NADH | cytosol | 1.2.1.21 | WP_011201286.1 | -
MTHFR2: 5,10-methylenetetrahydrofolate reductase (NADH) | 2 H+ + 5,10-Methylenetetrahydrofolate + NADH → 5-Methyltetrahydrofolate + NAD+ | cytosol | 1.5.1.20 | WP_011199966.1 | -
MTHFR2_1: 5,10-methylenetetrahydrofolate reductase (NADH) | H+ + 5,10-Methylenetetrahydrofolate + NADH → 5-Methyltetrahydrofolate + NAD+ | cytosol | 1.5.1.20 | WP_011199966.1 | -
FOMETRi: Aminomethyltransferase | 5-Formyltetrahydrofolate + H+ → H2O + 5,10-Methenyltetrahydrofolate | cytosol | 2.1.2.10 | WP_041639537.1 | -
THFAT: Tetrahydrofolate aminomethyltransferase | H2O + 5,10-Methenyltetrahydrofolate → 5-Formyltetrahydrofolate + H+ | cytosol | 2.1.2.10 | WP_011200469.1 | -